# Ighv3-1
Organism: Mus musculus (translated from human by orthology)
Evidence: text mining, prediction, high-throughput screens or automatic expansion of pathway diagrams; not curated as such by hand
Identifier: A0A075B5S6

Text-mined or predicted regulation:
- Transcription factors without a cited paper, each regulates transcription of Ighv3-1: Ctcf [PAZAR, DoRothEA confidence D]